L-phenylalanine biosynthesis in Adlercreutzia equolifaciens subsp. celatus DSM 18785

Class: Amino-acid biosynthesis. Proteins placed by automatic annotation (unreviewed entries).

Sub-pathway: phenylpyruvate from prephenate
Step 1 of 1: prephenate dehydratase (EC 4.2.1.51). Genes: DMP10_04850 (A0A3N0AUC2)
  prephenate + H(+) = 3-phenylpyruvate + CO2 + H2O [RHEA:21648]
